Organism: Zoysia japonica ssp. nagirizaki
Source: MapMan bin assignment (PLAZA 5.0)

Component ARP4 (2):
Zjn_sc00002.1.g17230.1.sm.mkhc Zjn_sc00003.1.g15040.1.am.mkhc

Component YAF9 (2):
Zjn_sc00200.1.g00300.1.sm.mkhc, Zjn_sc00067.1.g02560.1.sm.mkhc

Recruitment factor component SWC4 (3):
Zjn_sc02076.1.g00010.1.sm.mk, Zjn_sc00027.1.g03250.1.sm.mkhc, Zjn_sc00012.1.g02930.1.am.mkhc

MapMan bin: Chromatin organisation > nucleosome remodeling > SWR1 chromatin remodeling complex > SWR1/NuA4-complexes shared module
Identifier: 12.4.4.7
Parent bin: Chromatin organisation > nucleosome remodeling > SWR1 chromatin remodeling complex
Child terms with annotated genes: Chromatin organisation > nucleosome remodeling > SWR1 chromatin remodeling complex > SWR1/NuA4-complexes shared module > component ARP4 (2); Chromatin organisation > nucleosome remodeling > SWR1 chromatin remodeling complex > SWR1/NuA4-complexes shared module > component YAF9 (2); Chromatin organisation > nucleosome remodeling > SWR1 chromatin remodeling complex > SWR1/NuA4-complexes shared module > recruitment factor component SWC4 (3)
